Organism: Enterococcus casseliflavus EC20. Proteins placed by automatic annotation (unreviewed entries).

Sub-pathway: AMP from IMP
Step 1 of 2: adenylosuccinate synthase (EC 6.3.4.4). Genes: purA (ECBG_01161, C9A8T1)
  IMP + L-aspartate + GTP = N(6)-(1,2-dicarboxyethyl)-AMP + GDP + phosphate + 2 H(+) [RHEA:15753]
Step 2 of 2: adenylosuccinate lyase (EC 4.3.2.2). Genes: ECBG_02139 (C9A5G6)
  N(6)-(1,2-dicarboxyethyl)-AMP = fumarate + AMP [RHEA:16853]
  (2S)-2-[5-amino-1-(5-phospho-beta-D-ribosyl)imidazole-4-carboxamido]succinate = 5-amino-1-(5-phospho-beta-D-ribosyl)imidazole-4-carboxamide + fumarate [RHEA:23920]

Pathway: AMP biosynthesis via de novo pathway (purine metabolism) in Enterococcus casseliflavus EC20.
